A KEGG organism pathway
Organism: Capra hircus (goat) (Eukaryotes > Animals > Mammals > Artiodactyla)
Projected from a reference pathway through KEGG orthologs, so not all of it need apply to this organism.

## Interactions and regulation (reference wiring, genes placed by orthology)
* Key: -> activation, -| inhibition, => induced expression, =| repressed expression, --- binding, -+- dissociation, ..> indirect effect, -/- lost interaction, ... state change.
* Calcium cation -> CASR
* CASR -> GNAI2/GNAI1/GNAI3; GNA11/102189950 [GNAQ]
* GNAI2/GNAI1/GNAI3 -| ADCY1 group (ADCY1, ADCY2, ADCY3, ADCY4, ADCY5, ADCY6, ADCY7, ADCY8, ADCY9)
* ADCY1 group -> 3',5'-Cyclic AMP
* GNA11/102189950 [GNAQ] -> PLCB1 group (PLCB1, PLCB4, PLCB2, PLCB3)
* PLCB1 group -> D-myo-Inositol 1,4,5-trisphosphate
* D-myo-Inositol 1,4,5-trisphosphate -> ITPR1/ITPR2/ITPR3
* GCM1/GCM2 => PTH
* MAFB => PTH
* GATA3 => PTH
* SP1 => PTH
* FGF23 -> FGFR1
* FGFR1 --- KL
* Calcitriol -> VDR
* VDR =| PTH
* MAPK1/MAPK3 -> EGR1
* EGR1 =| PTH
* the complex of FGFR1 + KL -> MAPK1/MAPK3 (indirect effect)
* MAPK1/MAPK3 -> SGK1 (phosphorylation)
* MAPK1/MAPK3 -| CYP27B1 (indirect effect)
* MAPK1/MAPK3 -> CYP24A1 (indirect effect)
* SGK1 -> WNK3 group (WNK3, WNK2, WNK1, WNK4); NHERF1 (phosphorylation)
* WNK3 group -> TRPV5; STK39/OXSR1 (phosphorylation)
* STK39/OXSR1 -> SLC12A3 (phosphorylation)
* Calcium cation -> PRKCA/PRKCB/PRKCG
* PRKCA/PRKCB/PRKCG -> TRPV5; NHERF1 (phosphorylation)
* SLC34A1/SLC34A2/SLC34A3 --- NHERF1
* PTH -> PTH1R
* PTH1R -> ARRB1/ARRB2; GNA11/102189950 [GNAQ]; 102188874 [GNAS]/108633189 [GNAS]; GNA12/GNA13; GNAI2/GNAI1/GNAI3
* PLCB1 group -> Diacylglycerol
* Diacylglycerol -> PRKCA/PRKCB/PRKCG
* GNA12/GNA13 -> ARHGEF1/ARHGEF11/AKAP13
* ARHGEF1/ARHGEF11/AKAP13 -> RHOA
* RHOA -> PLD1/PLD2
* 102188874 [GNAS]/108633189 [GNAS] -> ADCY1 group
* 3',5'-Cyclic AMP -> PRKACA/PRKACB
* PRKACA/PRKACB -> CYP27B1 (indirect effect)
* PRKACA/PRKACB -| CYP24A1; MEF2A/MEF2C/MEF2D (indirect effect)
* PRKACA/PRKACB -> TRPV5; NHERF1; NACA; CREB1 group (CREB1, ATF2, CREB3, CREB3L3, CREB3L4, CREB3L1, CREB3L2, ATF4, CREB5, ATF6B); RUNX2 (phosphorylation)
* PRKACA/PRKACB => NR4A2 (indirect effect)
* NR4A2 => FGF23
* MEF2A/MEF2C/MEF2D => SOST
* RUNX2 => MMP13
* CREB1 group => TNFSF11; BCL2; CDKN1A; FOS
* ARRB1/ARRB2 -> ARAF/BRAF/RAF1
* ARAF/BRAF/RAF1 -> MAP2K1 (phosphorylation)
* MAP2K1 -> MAPK1/MAPK3 (phosphorylation)
* GNAI2/GNAI1/GNAI3 -> MMP14 group (MMP14, MMP15, MMP16, MMP17, MMP24, MMP25)
* MMP14 group -> HBEGF
* HBEGF -> EGFR
* EGFR -> MAPK1/MAPK3 (indirect effect)
* PTHLH -> PTH1R
* the complex of NACA + JUND => BGLAP; LRP5/LRP6
* FOS --- RUNX2

## Genes
* CASR (102185783): extracellular calcium-sensing receptor precursor [K04612]
* GNAI2 (100860765): guanine nucleotide-binding protein G(i) subunit alpha-2 [K04630]
* GNAI1 (102185804): guanine nucleotide-binding protein G(i) subunit alpha-1 [K04630]
* GNAI3 (108635583): guanine nucleotide-binding protein G(k) subunit alpha [K04630]
* ADCY1 (102180724): adenylate cyclase type 1 isoform X1 [K08041; EC 4.6.1.1]
* ADCY2 (102171922): adenylate cyclase type 2 [K08042; EC 4.6.1.1]
* ADCY3 (102169019): adenylate cyclase type 3 [K08043; EC 4.6.1.1]
* ADCY4 (102185469): adenylate cyclase type 4 isoform X1 [K08044; EC 4.6.1.1]
* ADCY5 (102189798): adenylate cyclase type 5 [K08045; EC 4.6.1.1]
* ADCY6 (102169557): adenylate cyclase type 6 [K08046; EC 4.6.1.1]
* ADCY7 (102185858): adenylate cyclase type 7 isoform X1 [K08047; EC 4.6.1.1]
* ADCY8 (102184919): adenylate cyclase type 8 isoform X1 [K08048; EC 4.6.1.1]
* ADCY9 (102188104): adenylate cyclase type 9 [K08049; EC 4.6.1.1]
* 102189950: guanine nucleotide-binding protein G(q) subunit alpha [K04634]
* GNA11 (102177328): guanine nucleotide-binding protein subunit alpha-11 [K04635]
* PLCB1 (102188148): 1-phosphatidylinositol 4,5-bisphosphate phosphodiesterase beta-1 isoform X1 [K05858; EC 3.1.4.11]
* PLCB4 (102180505): 1-phosphatidylinositol 4,5-bisphosphate phosphodiesterase beta-4 isoform X1 [K05858; EC 3.1.4.11]
* PLCB2 (102169966): 1-phosphatidylinositol 4,5-bisphosphate phosphodiesterase beta-2 isoform X1 [K05858; EC 3.1.4.11]
* PLCB3 (102189653): 1-phosphatidylinositol 4,5-bisphosphate phosphodiesterase beta-3 [K05858; EC 3.1.4.11]
* ITPR1 (102188092): inositol 1,4,5-trisphosphate receptor type 1 isoform X1 [K04958]
* ITPR2 (102170858): inositol 1,4,5-trisphosphate receptor type 2 [K04959]
* ITPR3 (102184768): inositol 1,4,5-trisphosphate receptor type 3 [K04960]
* GCM1 (102175726): chorion-specific transcription factor GCMa [K21598]
* GCM2 (102188817): chorion-specific transcription factor GCMb [K21598]
* MAFB (102181317): transcription factor MafB [K09036]
* GATA3 (102172821): trans-acting T-cell-specific transcription factor GATA-3 isoform X1 [K17895]
* SP1 (100860911): transcription factor Sp1 [K04684]
* VDR (102177594): vitamin D3 receptor [K08539]
* 108634606: retinoic acid receptor RXR-alpha [K08524]
* RXRB (102189445): retinoic acid receptor RXR-beta isoform X1 [K08525]
* RXRG (102170009): retinoic acid receptor RXR-gamma isoform X1 [K08526]
* FGF23 (102168896): fibroblast growth factor 23 [K22428]
* FGFR1 (102180282): fibroblast growth factor receptor 1 isoform X1 [K04362; EC 2.7.10.1]
* KL (102186879): klotho [K14756; EC 3.2.1.31]
* MAPK1 (102186040): mitogen-activated protein kinase 1 [K04371; EC 2.7.11.24]
* MAPK3 (102188824): mitogen-activated protein kinase 3 [K04371; EC 2.7.11.24]
* EGR1 (102188309): early growth response protein 1 [K09203]
* PTH (102168368): parathyroid hormone isoform X2 [K05261]
* SGK1 (102176607): serine/threonine-protein kinase Sgk1 isoform X1 [K13302; EC 2.7.11.1]
* WNK3 (102188027): serine/threonine-protein kinase WNK3 isoform X1 [K08867; EC 2.7.11.1]
* WNK2 (102191045): LOW QUALITY PROTEIN: serine/threonine-protein kinase WNK2 [K08867; EC 2.7.11.1]
* WNK1 (102172797): serine/threonine-protein kinase WNK1 isoform X1 [K08867; EC 2.7.11.1]
* WNK4 (102184280): serine/threonine-protein kinase WNK4 isoform X1 [K08867; EC 2.7.11.1]
* STK39 (102176738): STE20/SPS1-related proline-alanine-rich protein kinase [K08835; EC 2.7.11.1]
* OXSR1 (102185045): serine/threonine-protein kinase OSR1 isoform X1 [K08835; EC 2.7.11.1]
* SLC12A3 (102188619): solute carrier family 12 member 3 isoform X1 [K14426]
* PTHLH (100860907): parathyroid hormone-related protein precursor [K22608]
* PTH1R (102183924): parathyroid hormone/parathyroid hormone-related peptide receptor isoform X1 [K04585]
* PRKCA (102180890): protein kinase C alpha type [K02677; EC 2.7.11.13]
* PRKCB (102172114): protein kinase C beta type isoform X2 [K19662; EC 2.7.11.13]
* PRKCG (102175984): protein kinase C gamma type [K19663; EC 2.7.11.13]
* TRPV5 (102180917): transient receptor potential cation channel subfamily V member 5 [K04974]
* SLC34A1 (100860858): sodium-dependent phosphate transport protein 2A isoform X1 [K14683]
* SLC34A2 (100861296): sodium-dependent phosphate transport protein 2B [K14683]
* SLC34A3 (102187945): sodium-dependent phosphate transport protein 2C isoform X1 [K14683]
* NHERF1 (106503247): Na(+)/H(+) exchange regulatory cofactor NHE-RF1 [K13365]
* 102188874: guanine nucleotide-binding protein G(s) subunit alpha [K04632]
* 108633189: guanine nucleotide-binding protein G(s) subunit alpha [K04632]
* PDE4D (102183183): cAMP-specific 3',5'-cyclic phosphodiesterase 4D isoform X2 [K13293; EC 3.1.4.53]
* PDE4A (102188762): cAMP-specific 3',5'-cyclic phosphodiesterase 4A isoform X1 [K13293; EC 3.1.4.53]
* PDE4B (102180558): cAMP-specific 3',5'-cyclic phosphodiesterase 4B isoform X2 [K13293; EC 3.1.4.53]
* PDE4C (102171320): cAMP-specific 3',5'-cyclic phosphodiesterase 4C isoform X1 [K13293; EC 3.1.4.53]
* PRKACA (102173379): cAMP-dependent protein kinase catalytic subunit alpha [K04345; EC 2.7.11.11]
* PRKACB (102168790): cAMP-dependent protein kinase catalytic subunit beta isoform X1 [K04345; EC 2.7.11.11]
* CYP27B1 (102170758): 25-hydroxyvitamin D-1 alpha hydroxylase, mitochondrial [K07438; EC 1.14.15.18]
* CYP24A1 (102178921): 1,25-dihydroxyvitamin D(3) 24-hydroxylase, mitochondrial isoform X1 [K07436; EC 1.14.15.16]
* MEF2A (102180703): myocyte-specific enhancer factor 2A [K09260]
* MEF2C (102175290): myocyte-specific enhancer factor 2C [K04454]
* MEF2D (102174260): myocyte-specific enhancer factor 2D [K09262]
* SOST (102185686): sclerostin [K16834]
* NR4A2 (102169808): nuclear receptor subfamily 4 group A member 2 isoform X1 [K08558]
* NACA (102185811): nascent polypeptide-associated complex subunit alpha [K03626]
* JUND (108636405): transcription factor jun-D [K04449]
* BGLAP (100861188): osteocalcin [K22609]
* LRP5 (106503755): low-density lipoprotein receptor-related protein 5 isoform X1 [K03068]
* LRP6 (102177417): low-density lipoprotein receptor-related protein 6 isoform X1 [K03068]
* CREB1 (102186065): cyclic AMP-responsive element-binding protein 1 isoform X1 [K05870]
* ATF2 (102180634): LOW QUALITY PROTEIN: cyclic AMP-dependent transcription factor ATF-2 [K04450]
* CREB3 (102180221): cyclic AMP-responsive element-binding protein 3 isoform X1 [K09048]
* CREB3L3 (102174829): cyclic AMP-responsive element-binding protein 3-like protein 3 isoform X1 [K09048]
* CREB3L4 (102183745): cyclic AMP-responsive element-binding protein 3-like protein 4 isoform X1 [K09048]
* CREB3L1 (102183893): cyclic AMP-responsive element-binding protein 3-like protein 1 [K09048]
* CREB3L2 (102170199): cyclic AMP-responsive element-binding protein 3-like protein 2 [K09048]
* ATF4 (102185072): cyclic AMP-dependent transcription factor ATF-4 [K04374]
* CREB5 (102190378): cyclic AMP-responsive element-binding protein 5 isoform X1 [K09047]
* ATF6B (102171671): cyclic AMP-dependent transcription factor ATF-6 beta isoform X1 [K09049]
* TNFSF11 (102176335): tumor necrosis factor ligand superfamily member 11 [K05473]
* BCL2 (100861254): apoptosis regulator Bcl-2 [K02161]
* CDKN1A (102179898): cyclin-dependent kinase inhibitor 1 [K06625]
* FOS (102171520): proto-oncogene c-Fos [K04379]
* RUNX2 (102183278): runt-related transcription factor 2 isoform X1 [K09278]
* MMP13 (102170069): collagenase 3 [K07994; EC 3.4.24.-]
* GNA12 (102185175): guanine nucleotide-binding protein subunit alpha-12 isoform X1 [K04346]
* GNA13 (102170818): guanine nucleotide-binding protein subunit alpha-13 [K04639]
* ARHGEF1 (102180150): rho guanine nucleotide exchange factor 1 isoform X1 [K12330]
* ARHGEF11 (102172018): rho guanine nucleotide exchange factor 11 isoform X1 [K12331]
* AKAP13 (102184845): A-kinase anchor protein 13 isoform X1 [K16529]
* RHOA (102181169): transforming protein RhoA [K04513]
* PLD1 (102174434): phospholipase D1 isoform X5 [K01115; EC 3.1.4.4]
* PLD2 (102176556): phospholipase D2 [K01115; EC 3.1.4.4]
* ARRB1 (102189417): beta-arrestin-1 isoform X3 [K04439]
* ARRB2 (102186433): beta-arrestin-2 isoform X1 [K04439]
* ARAF (102169370): serine/threonine-protein kinase A-Raf isoform X1 [K08845; EC 2.7.11.1]
* BRAF (102174360): serine/threonine-protein kinase B-raf isoform X1 [K04365; EC 2.7.11.1]
* RAF1 (108638619): RAF proto-oncogene serine/threonine-protein kinase [K04366; EC 2.7.11.1]
* MAP2K1 (102190520): dual specificity mitogen-activated protein kinase kinase 1 isoform X4 [K04368; EC 2.7.12.2]
* MMP14 (100861171): matrix metalloproteinase-14 precursor [K07763; EC 3.4.24.80]
* MMP15 (102168287): matrix metalloproteinase-15 [K07995; EC 3.4.24.-]
* MMP16 (102170337): matrix metalloproteinase-16 [K07996; EC 3.4.24.-]
* MMP17 (102173594): matrix metalloproteinase-17 [K07997; EC 3.4.24.-]
* MMP24 (102176054): matrix metalloproteinase-24 [K08002; EC 3.4.24.-]
* MMP25 (102177582): matrix metalloproteinase-25 [K08003; EC 3.4.24.-]
* HBEGF (102185462): proheparin-binding EGF-like growth factor [K08523]
* EGFR (102172767): epidermal growth factor receptor [K04361; EC 2.7.10.1]

## Compounds on the reference map, across all species
Orthophosphate; AMP; Calcium cation; Diacylglycerol; 3',5'-Cyclic AMP; Cl-; D-myo-Inositol 1,4,5-trisphosphate; Sodium cation; Calcidiol; Calcitriol; Calcitetrol

The pathway described above: Parathyroid hormone synthesis, secretion and action - Capra hircus (goat)
KEGG pathway chx04928
Class: Organismal Systems > Endocrine system

Parathyroid hormone (PTH) is a key regulator of calcium and phosphorus homeostasis. The principal regulators of PTH secretion are extracellular ionized calcium (Ca2+) and 1,25-dihydroxyvitamin D (1,25(OH)2D3). Under conditions of dietary Ca restriction, a decrement in serum Ca concentration induces release of PTH from the parathyroid gland. PTH acts on bone and kidney to stimulate bone turnover, increase the circulating levels of 1,25(OH)2D3 and calcium and inhibit the reabsorption of phosphate from the glomerular filtrate. This hormone exerts its actions via binding to the PTH/PTH-related peptide receptor (PTH1R). PTH1R primarily activates two sub-types of heterotrimeric Gproteins: Gs and Gq , which in turn regulate the activity of adenylyl cyclases and phospholipase C (PLC) that control the flow of cAMP/PKA and IP/PKC signaling cascades, respectively.

## Related pathways
* ErbB signaling pathway; Calcium signaling pathway; cAMP signaling pathway; Wnt signaling pathway; Osteoclast differentiation; Endocrine and other factor-regulated calcium reabsorption

## References
* Khundmiri SJ et al. PTH and Vitamin D. Compr Physiol 6:561-601 (2016) doi:10.1002/cphy.c140071
* Bastepe M et al. Heterotrimeric G proteins in the control of parathyroid hormone actions. J Mol Endocrinol 58:R203-R224 (2017) doi:10.1530/JME-16-0221
* Vilardaga JP et al. Molecular basis of parathyroid hormone receptor signaling and trafficking: a family B GPCR paradigm. Cell Mol Life Sci 68:1-13 (2011) doi:10.1007/s00018-010-0465-9
* Naveh-Many T and Silver J. Transcription factors that determine parathyroid development power PTH expression. Kidney Int 93:7-9 (2018) doi:10.1016/j.kint.2017.08.026
* Han SI et al. Gata3 cooperates with Gcm2 and MafB to activate parathyroid hormone gene expression by interacting with SP1. Mol Cell Endocrinol 411:113-20 (2015) doi:10.1016/j.mce.2015.04.018
* Ferre S et al. Sensing mechanisms involved in Ca2+ and Mg2+ homeostasis. Kidney Int 82:1157-66 (2012) doi:10.1038/ki.2012.179
* Komaba H and Fukagawa M. FGF23-parathyroid interaction: implications in chronic kidney disease. Kidney Int 77:292-8 (2010) doi:10.1038/ki.2009.466
* Bilezikian JP et al. Primary hyperparathyroidism. Nat Rev Dis Primers 2:16033 (2016) doi:10.1038/nrdp.2016.33
* de Groot T et al. Molecular mechanisms of calmodulin action on TRPV5 and modulation by parathyroid hormone. Mol Cell Biol 31:2845-53 (2011) doi:10.1128/MCB.01319-10
* Hernando N et al. Kidney kinase network regulates renal ion cotransport. J Clin Invest 117:3179-82 (2007) doi:10.1172/JCI33859
* Wang B et al. Ezrin-anchored protein kinase A coordinates phosphorylation-dependent disassembly of a NHERF1 ternary complex to regulate hormone-sensitive phosphate transport. J Biol Chem 287:24148-63 (2012) doi:10.1074/jbc.M112.369405
* Crenshaw TD et al. Triennial Growth Symposium: a novel pathway for vitamin D-mediated phosphate homeostasis: implications for skeleton growth and mineralization. J Anim Sci 89:1957-64 (2011) doi:10.2527/jas.2010-3411
* Zierold C et al. Parathyroid hormone regulates 25-hydroxyvitamin D(3)-24-hydroxylase mRNA by altering its stability. Proc Natl Acad Sci U S A 98:13572-6 (2001) doi:10.1073/pnas.241516798
* Kramer I et al. Does osteocytic SOST suppression mediate PTH bone anabolism? Trends Endocrinol Metab 21:237-44 (2010) doi:10.1016/j.tem.2009.12.002
* Leupin O et al. Control of the SOST bone enhancer by PTH using MEF2 transcription factors. J Bone Miner Res 22:1957-67 (2007) doi:10.1359/jbmr.070804
* Meir T et al. Parathyroid hormone activates the orphan nuclear receptor Nurr1 to induce FGF23 transcription. Kidney Int 86:1106-15 (2014) doi:10.1038/ki.2014.215
* Pellicelli M et al. Lrp6 is a target of the PTH-activated alphaNAC transcriptional coregulator. Biochim Biophys Acta 1861:61-71 (2018) doi:10.1016/j.bbagrm.2018.01.008
* Fu Q et al. Parathyroid hormone stimulates receptor activator of NFkappa B ligand and inhibits osteoprotegerin expression via protein kinase A activation of cAMP-response element-binding protein. J Biol Chem 277:48868-75 (2002) doi:10.1074/jbc.M208494200
* O'Brien CA. Control of RANKL gene expression. Bone 46:911-9 (2010) doi:10.1016/j.bone.2009.08.050
* Jilka RL. Molecular and cellular mechanisms of the anabolic effect of intermittent PTH. Bone 40:1434-46 (2007) doi:10.1016/j.bone.2007.03.017
* Pearman AT et al. Parathyroid hormone induces c-fos promoter activity in osteoblastic cells through phosphorylated cAMP response element (CRE)-binding protein binding to the major CRE. J Biol Chem 271:25715-21 (1996) PMID:8810350
* Boumah CE et al. Transcription in the osteoblast: regulatory mechanisms utilized by parathyroid hormone and transforming growth factor-beta. Prog Nucleic Acid Res Mol Biol 80:287-321 (2005) doi:10.1016/S0079-6603(05)80007-8
* Hess J et al. AP-1 and Cbfa/runt physically interact and regulate parathyroid hormone-dependent MMP13 expression in osteoblasts through a new osteoblast-specific element 2/AP-1  composite element. J Biol Chem 276:20029-38 (2001) doi:10.1074/jbc.M010601200
* Singh AT et al. G alpha12/G alpha13 subunits of heterotrimeric G proteins mediate parathyroid hormone activation of phospholipase D in UMR-106 osteoblastic cells. Endocrinology 146:2171-5 (2005) doi:10.1210/en.2004-1283
* Ahmed I et al. Transactivation of the epidermal growth factor receptor mediates parathyroid hormone and prostaglandin F2 alpha-stimulated mitogen-activated protein kinase activation in cultured transgenic murine osteoblasts. Mol Endocrinol 17:1607-21 (2003) doi:10.1210/me.2002-0040
* Sneddon WB et al. Extracellular signal-regulated kinase activation by parathyroid hormone in distal tubule cells. Am J Physiol Renal Physiol 292:F1028-34 (2007) doi:10.1152/ajprenal.00288.2006
* Agoro R et al. Osteocytic FGF23 and Its Kidney Function. Front Endocrinol (Lausanne) 11:592 (2020) doi:10.3389/fendo.2020.00592
* Erben RG and Andrukhova O. FGF23-Klotho signaling axis in the kidney. Bone 100:62-68 (2017) doi:10.1016/j.bone.2016.09.010
* Murillo-de-Ozores AR et al. WNK4 kinase: from structure to physiology. Am J Physiol Renal Physiol 320:F378-F403 (2021) doi:10.1152/ajprenal.00634.2020
